CTP biosynthesis via de novo pathway in Nocardioides euryhalodurans

Class: Pyrimidine metabolism. Proteins placed by automatic annotation (unreviewed entries).

Sub-pathway: UDP from UMP (UMPK route)
Step 1 of 1: UMP kinase (EC 2.7.4.22). Genes: pyrH (EXE57_18730, A0A4P7GPP9)
  UMP + ATP = UDP + ADP [RHEA:24400]

Sub-pathway: CTP from UDP
Step 2 of 2: CTP synthase (glutamine hydrolyzing) (EC 6.3.4.2). Genes: pyrG (EXE57_02635, A0A4P7GHC6)
  UTP + L-glutamine + ATP + H2O = CTP + L-glutamate + ADP + phosphate + 2 H(+) [RHEA:26426]
  L-glutamine + H2O = L-glutamate + NH4(+) [RHEA:15889]
  UTP + NH4(+) + ATP = CTP + ADP + phosphate + 2 H(+) [RHEA:16597]
